Pathway: Folate biosynthesis - Bombiscardovia apis
KEGG pathway bapk00790
Organism: Bombiscardovia apis (Prokaryotes > Bacteria > Actinomycetota > Bombiscardovia)
The steps and any description are KEGG's general ones. This genome's genes are matched to them by orthology.
Only part of this genome's gene assignments is listed here.
Class: Metabolism > Metabolism of cofactors and vitamins

[Reactions]
* 7,8-Dihydroneopterin => 6-(Hydroxymethyl)-7,8-dihydropterin. 7,8-Dihydroneopterin <=> Glycolaldehyde + 6-(Hydroxymethyl)-7,8-dihydropterin (R03504, EC 4.1.2.25). Catalysed by dihydroneopterin aldolase / 2-amino-4-hydroxy-6-hydroxymethyldihydropteridine diphosphokinase: KIMH_11450.
* 6-(Hydroxymethyl)-7,8-dihydropterin => 6-Hydroxymethyl-7,8-dihydropterin diphosphate. ATP + 6-(Hydroxymethyl)-7,8-dihydropterin <=> AMP + 6-Hydroxymethyl-7,8-dihydropterin diphosphate (R03503, EC 2.7.6.3). Catalysed by dihydroneopterin aldolase / 2-amino-4-hydroxy-6-hydroxymethyldihydropteridine diphosphokinase: KIMH_11450.
* Dihydropteroate => Dihydrofolate. ATP + Dihydropteroate + L-Glutamate <=> ADP + Orthophosphate + Dihydrofolate (R02237, EC 6.3.2.12, 6.3.2.17). Catalysed by dihydrofolate synthase / folylpolyglutamate synthase: folC (KIMH_09630).
* Dihydrofolate <=> Tetrahydrofolate. Tetrahydrofolate + NAD+ <=> Dihydrofolate + NADH + H+ (R00936, EC 1.5.1.3). Catalysed by dihydrofolate reductase: dfrA (KIMH_11620).
* Dihydrofolate <=> Tetrahydrofolate. Tetrahydrofolate + NADP+ <=> Dihydrofolate + NADPH + H+ (R00939, EC 1.5.1.3). Catalysed by dihydrofolate reductase: dfrA.
* Dihydrofolate <=> Folate. Dihydrofolate + NAD+ <=> Folate + NADH + H+ (R02235, EC 1.5.1.3). Catalysed by dihydrofolate reductase: dfrA.
* Folate => Tetrahydrofolate. Tetrahydrofolate + 2 NAD+ <=> Folate + 2 NADH + 2 H+ (R00937, EC 1.5.1.3). Catalysed by dihydrofolate reductase: dfrA.
* Tetrahydrofolate <=> THF-L-glutamate. ATP + Tetrahydrofolate + L-Glutamate <=> ADP + Orthophosphate + THF-L-glutamate (R00942, EC 6.3.2.17). Catalysed by dihydrofolate synthase / folylpolyglutamate synthase: folC.
* Folate => Tetrahydrofolate. Tetrahydrofolate + 2 NADP+ <=> Folate + 2 NADPH + 2 H+ (R00940, EC 1.5.1.3). Catalysed by dihydrofolate reductase: dfrA.
* Dihydrofolate <=> Folate. Dihydrofolate + NADP+ <=> Folate + NADPH + H+ (R02236, EC 1.5.1.3). Catalysed by dihydrofolate reductase: dfrA.
* 7,8-Dihydrobiopterin => Tetrahydrobiopterin. Tetrahydrobiopterin + NADP+ <=> 7,8-Dihydrobiopterin + NADPH + H+ (R11765, EC 1.5.1.3). Catalysed by dihydrofolate reductase: dfrA.
* THF-polyglutamate <=> THF-polyglutamate. ATP + THF-polyglutamate(n) + L-Glutamate <=> ADP + Orthophosphate + THF-polyglutamate(n+1) (R04241, EC 6.3.2.17). Catalysed by dihydrofolate synthase / folylpolyglutamate synthase: folC.
